One subsystem of AGORA2 Bacillus sonorensis L12, a genome-scale metabolic model of Bacillus sonorensis L12, version 2.01: 4 reactions and 3 genes.

reaction | equation | compartment | EC | gene rule | PMID
galactarate dehydratase | D-Galactarate => 5-Dehydro-4-deoxy-D-glucarate + H2O | cytosol | 4.2.1.42 | g.31657.CDS.4487 | -
5-Dehydro-4-deoxy-D-glucarate hydro-lyase (decarboxylating), irreversible | 5-Dehydro-4-deoxy-D-glucarate + H+ => 2,5-Dioxopentanoate + CO2 + H2O | cytosol | - | g.31657.CDS.4098 | -
glucarate dehydratase | D-glucarate(2-) => 5-Dehydro-4-deoxy-D-glucarate + H2O | cytosol | 4.2.1.40 | g.31657.CDS.4424 | -
D-glucarate hydro-lyase | D-glucarate(2-) => 2-Dehydro-3-deoxy-D-glucarate + H2O | cytosol | 4.2.1.40 | g.31657.CDS.4424 | -

Subsystem: Ascorbate and aldarate metabolism